A KEGG organism pathway
Organism: Dinoponera quadriceps (Eukaryotes > Animals > Insects > Hymenoptera)
Derived from the reference map by orthology, which does not show that the pathway is active here.

Interactions and regulation (reference wiring, genes placed by orthology):
- 106743264 [ATR] phosphorylates FANCI.
- 106743264 [ATR] phosphorylates 106743441 [BRCA1].
- The complex of Usp1 + 106744671 [WDR48] inhibits Fancl.
- Fancl ubiquitinates FANCI.
- The complex of Blm + 106740919 [RMI1] + Top3beta/Top3alpha binds RpA-70/RPA2/106747401 [RPA3].
- 106742989 [BRIP1] binds 106749340 [BRCA2].
- 106742989 [BRIP1] activates the complex of Mlh1 + Pms2.
- 106749340 [BRCA2] activates spn-A.
- 106743306 [FAN1] activates the complex of Mlh1 + Pms2.

Genes:
- 106743264: serine/threonine-protein kinase ATR-like isoform X1 [K06640; EC 2.7.11.1]
- Fancl (106749121): E3 ubiquitin-protein ligase FANCL isoform X1 [K10606; EC 2.3.2.27]
- 106744671: WD repeat-containing protein 48 isoform X1 [K15361]
- Usp1 (106745362): ubiquitin carboxyl-terminal hydrolase 1 [K11832; EC 3.4.19.12]
- FANCI (106743204): Fanconi anemia group I protein isoform X1 [K10895]
- 106749340: breast cancer type 2 susceptibility protein homolog isoform X1 [K08775]
- spn-A (106747440): DNA repair protein RAD51 homolog 1 [K04482]
- 106743441: uncharacterized protein LOC106743441 isoform X1 [K10605; EC 2.3.2.27]
- 106742989: Fanconi anemia group J protein homolog isoform X1 [K15362; EC 5.6.2.3]
- 106743306: fanconi-associated nuclease 1-like isoform X1 [K15363; EC 3.1.21.-, 3.1.4.1]
- Mlh1 (106744868): DNA mismatch repair protein Mlh1 isoform X1 [K08734]
- Pms2 (106741838): mismatch repair endonuclease PMS2 [K10858]
- Rev1 (106749172): DNA repair protein REV1 [K03515; EC 2.7.7.-]
- DNApol-zeta (106745066): DNA polymerase zeta catalytic subunit isoform X1 [K02350; EC 2.7.7.7]
- DNApol-eta (106741502): DNA polymerase eta [K03509; EC 2.7.7.7]
- PolI (106751130): DNA polymerase iota [K03510; EC 2.7.7.7]
- 106740919: recQ-mediated genome instability protein 1-like isoform X1 [K10990]
- Top3beta (106752124): DNA topoisomerase 3-beta-1 [K03165; EC 5.6.2.1]
- Top3alpha (106743369): DNA topoisomerase 3-alpha isoform X1 [K03165; EC 5.6.2.1]
- Blm (106747300): Bloom syndrome protein homolog isoform X1 [K10901; EC 5.6.2.4]
- RpA-70 (106746003): replication protein A 70 kDa DNA-binding subunit [K07466]
- RPA2 (106746359): replication protein A 32 kDa subunit [K10739]
- 106747401: replication protein A 14 kDa subunit-like [K10740]
- mus81 (106742809): crossover junction endonuclease MUS81 [K08991; EC 3.1.22.-]
- mms4 (106749765): crossover junction endonuclease EME1 [K10882; EC 3.1.22.-]
- mei-9 (106750726): DNA repair endonuclease XPF [K10848; EC 3.1.-.-]
- Ercc1 (106747750): DNA excision repair protein ERCC-1 [K10849]
- slx1 (106743040): structure-specific endonuclease subunit slx1 [K15078; EC 3.6.1.-]
- 106749241: uncharacterized protein LOC106749241 isoform X1 [K10484]

Name of this pathway: Fanconi anemia pathway - Dinoponera quadriceps
KEGG pathway dqu03460
Class: Genetic Information Processing > Replication and repair

The Fanconi anemia pathway is required for the efficient repair of damaged DNA, especially interstrand cross-links (ICLs). DNA ICL is directly recognized by FANCM and associated proteins, that recruit the FA core complex. The FA core complex monoubiquitinates FANCD2 and FANCI. The monoubiquitinated FANCD2/FANCI becomes an active form and interacts with a series of DNA repair proteins and facilitates downstream repair pathways. Fanconi anemia is caused by mutations in one of at least 13 FA genes and is characterized by congenital growth abnormalities, bone marrow failure and cancer predisposition.
